One subsystem of Path2Models BMID000000141857, a genome-scale metabolic model of Exiguobacterium sp. (strain ATCC BAA-1283 / AT1b): 2 reactions and 5 genes.
The model assigns no subsystems; reactions are grouped by the KEGG pathway of their KEGG reaction, so a group may be only a fragment of its pathway. Arrows are two-way because the pipeline did not curate directions.

1. acetaldehyde:NAD+ oxidoreductase (CoA-acetylating), EC 1.2.1.10
   H(+) + NADH(2-) + acetyl-CoA(4-) ⇌ CoA + acetaldehyde + NAD(+)  (intracellular)
   Genes: EAT1b_0155 or MetaCyc_GI4R_472_MONOMER or MetaCyc_GI4R_1544_MONOMER or MetaCyc_GI4R_2417_MONOMER
   KEGG R00228

2. R03966, EC 5.3.2.-, 5.3.2.6
   (3E)-2-oxohex-3-enedioate ⇌ (3E)-2-oxohex-3-enedioate  (intracellular)
   Genes: EAT1b_1397
   KEGG R03966

Subsystem: Dioxin degradation